FAD biosynthesis in Aureimonas ureilytica

Class: Cofactor biosynthesis. Proteins placed by automatic annotation (unreviewed entries).

Sub-pathway: FAD from FMN
Step 1 of 1: FAD synthase (EC 2.7.7.2); riboflavin kinase (EC 2.7.1.26). Genes: NS365_17220 (A0A175RJI1)
  FMN + ATP + H(+) = FAD + diphosphate [RHEA:17237]
  riboflavin + ATP = FMN + ADP + H(+) [RHEA:14357]
